L-arginine biosynthesis in Pseudolactococcus hodotermopsidis

Class: Amino-acid biosynthesis. Proteins placed by automatic annotation (unreviewed entries).

Sub-pathway: N(2)-acetyl-L-ornithine from L-glutamate
Step 1 of 4: amino-acid N-acetyltransferase (EC 2.3.1.1); glutamate N-acetyltransferase (EC 2.3.1.35). Genes: argJ (Hs30E_12620, A0A6A0BED7)
  L-glutamate + acetyl-CoA = N-acetyl-L-glutamate + CoA + H(+) [RHEA:24292]
  N(2)-acetyl-L-ornithine + L-glutamate = N-acetyl-L-glutamate + L-ornithine [RHEA:15349]
Step 2 of 4: acetylglutamate kinase (EC 2.7.2.8). Genes: argB (Hs30E_12640, A0A6A0BDE1)
  N-acetyl-L-glutamate + ATP = N-acetyl-L-glutamyl 5-phosphate + ADP [RHEA:14629]
Step 3 of 4: N-acetyl-gamma-glutamyl-phosphate reductase (EC 1.2.1.38). Genes: argC (Hs30E_12610, A0A6A0BBF7)
  N-acetyl-L-glutamate 5-semialdehyde + phosphate + NADP(+) = N-acetyl-L-glutamyl 5-phosphate + NADPH + H(+) [RHEA:21588]

Sub-pathway: carbamoyl phosphate from bicarbonate
Step 1 of 1: carbamoyl-phosphate synthase (glutamine-hydrolyzing) (EC 6.3.5.5). Genes: carA (Hs30E_08280, A0A6A0BEL7)
  hydrogencarbonate + L-glutamine + 2 ATP + H2O = carbamoyl phosphate + L-glutamate + 2 ADP + phosphate + 2 H(+) [RHEA:18633]
  L-glutamine + H2O = L-glutamate + NH4(+) [RHEA:15889]
Step 1 of 1: carbamoyl-phosphate synthase (glutamine-hydrolyzing) (EC 6.3.5.5); carbamoyl-phosphate synthase (ammonia) (EC 6.3.4.16). Genes: carB (Hs30E_08300, A0A6A0BA41)
  hydrogencarbonate + L-glutamine + 2 ATP + H2O = carbamoyl phosphate + L-glutamate + 2 ADP + phosphate + 2 H(+) [RHEA:18633]
  hydrogencarbonate + NH4(+) + 2 ATP = carbamoyl phosphate + 2 ADP + phosphate + 2 H(+) [RHEA:18029]

Sub-pathway: L-arginine from L-ornithine and carbamoyl phosphate
Step 2 of 3: argininosuccinate synthase (EC 6.3.4.5). Genes: argG (Hs30E_13870, A0A6A0BDF3)
  L-citrulline + L-aspartate + ATP = 2-(N(omega)-L-arginino)succinate + AMP + diphosphate + H(+) [RHEA:10932]
Step 3 of 3: argininosuccinate lyase (EC 4.3.2.1). Genes: argH (Hs30E_13880, A0A6A0BG62)
  2-(N(omega)-L-arginino)succinate = fumarate + L-arginine [RHEA:24020]

Not placed at a step:
Other members. Genes: ahrC (Hs30E_02670, A0A6A0BA98), argR2 (Hs30E_19020, A0A6A0BGF7)
